Organism: Thermanaerothrix daxensis. Proteins placed by automatic annotation (unreviewed entries).

Sub-pathway: D-glyceraldehyde 3-phosphate and beta-D-fructose 6-phosphate from D-ribose 5-phosphate and D-xylulose 5-phosphate (non-oxidative stage)
Step 2 of 3: transaldolase (EC 2.2.1.2). Genes: tal (SE15_05425, A0A0P6Y6K6)
  D-sedoheptulose 7-phosphate + D-glyceraldehyde 3-phosphate = D-erythrose 4-phosphate + beta-D-fructose 6-phosphate [RHEA:17053]

Sub-pathway: D-ribulose 5-phosphate from D-glucose 6-phosphate (oxidative stage)
Step 1 of 3: glucose-6-phosphate dehydrogenase (NADP(+)) (EC 1.1.1.49); glucose-6-phosphate dehydrogenase [NAD(P)(+)] (EC 1.1.1.363). Genes: zwf (SE15_05555, A0A0P6YHS8)
  D-glucose 6-phosphate + NADP(+) = 6-phospho-D-glucono-1,5-lactone + NADPH + H(+) [RHEA:15841]
Step 3 of 3: phosphogluconate dehydrogenase (NADP(+)-dependent, decarboxylating) (EC 1.1.1.44). Genes: SE15_04685 (A0A0P6XP20)
  6-phospho-D-gluconate + NADP(+) = D-ribulose 5-phosphate + CO2 + NADPH [RHEA:10116]

Pathway: pentose phosphate pathway (carbohydrate degradation) in Thermanaerothrix daxensis.
